LPS core biosynthesis in Pseudogulbenkiania ferrooxidans 2002

Class: Bacterial outer membrane biogenesis. Proteins placed by automatic annotation (unreviewed entries).

Member: lipid IVA 3-deoxy-D-manno-octulosonic acid transferase (EC 2.4.99.12). Genes: FuraDRAFT_3378 (B9Z7P2)
  lipid IVA (E. coli) + CMP-3-deoxy-beta-D-manno-octulosonate = alpha-Kdo-(2->6)-lipid IVA (E. coli) + CMP + H(+) [RHEA:28066]
